Organism: Schistosoma curassoni. Proteins placed by automatic annotation (unreviewed entries).

Sub-pathway: D-glyceraldehyde 3-phosphate and acetaldehyde from 2-deoxy-alpha-D-ribose 1-phosphate
Step 2 of 2: deoxyribose-phosphate aldolase (EC 4.1.2.4). Genes: SCUD_LOCUS6637 (A0A183JV94), SCUD_LOCUS14556 (A0A183KHQ5)
  2-deoxy-D-ribose 5-phosphate = D-glyceraldehyde 3-phosphate + acetaldehyde [RHEA:12821]

Pathway: 2-deoxy-D-ribose 1-phosphate degradation (carbohydrate degradation) in Schistosoma curassoni.
